Malonyl-CoA biosynthesis in Novosphingobium fluoreni

Class: Lipid metabolism. Proteins placed by automatic annotation (unreviewed entries).

Sub-pathway: malonyl-CoA from acetyl-CoA
Step 1 of 1: biotin carboxylase (EC 6.3.4.14). Genes: GGR39_000361 (A0A7W6FY34)
  N(6)-biotinyl-L-lysyl-[protein] + hydrogencarbonate + ATP = N(6)-carboxybiotinyl-L-lysyl-[protein] + ADP + phosphate + H(+) [RHEA:13501]
Step 1 of 1: acetyl-CoA carboxytransferase (EC 2.1.3.15). Genes: accA (GGR39_000362, A0A7W6FWY9), accD (GGR39_000359, A0A7W6FX69)
  N(6)-carboxybiotinyl-L-lysyl-[protein] + acetyl-CoA = N(6)-biotinyl-L-lysyl-[protein] + malonyl-CoA [RHEA:54728]
